Wybutosine-tRNA(Phe) biosynthesis in Cucumis sativus

Class: tRNA modification. Proteins placed by automatic annotation (unreviewed entries).

Member: tRNA 4-demethylwyosine synthase (AdoMet-dependent) (EC 4.1.3.44). Genes: Csa_2G361620 (A0A0A0LPA4)
  N(1)-methylguanosine(37) in tRNA(Phe) + pyruvate + S-adenosyl-L-methionine = 4-demethylwyosine(37) in tRNA(Phe) + 5'-deoxyadenosine + L-methionine + CO2 + H2O [RHEA:36347]
Member: tRNA(Phe) 7-[(3-amino-3-carboxypropyl)-4-demethylwyosine(37)-N(4)]-methyltransferase (EC 2.1.1.282); tRNA(Phe) (4-demethylwyosine(37)-C(7)) aminocarboxypropyltransferase (EC 2.5.1.114). Genes: Csa_6G513770 (A0A0A0KHU3)
  4-demethyl-7-[(3S)-3-amino-3-carboxypropyl]wyosine(37) in tRNA(Phe) + S-adenosyl-L-methionine = 7-[(3S)-3-amino-3-carboxypropyl]wyosine(37) in tRNA(Phe) + S-adenosyl-L-homocysteine + H(+) [RHEA:36635]
  4-demethylwyosine(37) in tRNA(Phe) + S-adenosyl-L-methionine = 4-demethyl-7-[(3S)-3-amino-3-carboxypropyl]wyosine(37) in tRNA(Phe) + S-methyl-5'-thioadenosine + H(+) [RHEA:36355]
